One subsystem of AGORA2 Enterobacter cloacae ERR2221114, a genome-scale metabolic model of Enterobacter cloacae ERR2221114, version 2.01: 392 reactions (part 1 of 2).

1. (S)-propane-1,2-diol diffusion extracellular to periplasm
   (S)-propane-1,2-diol [extracellular space] <=> (S)-propane-1,2-diol [periplasm]

2. S-Propane-1,2-diol facilitated transport, periplasmatic
   (S)-propane-1,2-diol [periplasm] <=> (S)-propane-1,2-diol [cytosol]

3. 1,5-Diaminopentane diffusion extracellular to periplasm
   1,5-Diaminopentane [extracellular space] <=> 1,5-Diaminopentane [periplasm]

4. 1,5-Diaminopentane (cadaverine) export, periplasmatic
   1,5-Diaminopentane [cytosol] => 1,5-Diaminopentane [periplasm]

5. meso-2,6-Diaminoheptanedioate diffusion extracellular to periplasm
   meso-2,6-Diaminoheptanedioate [extracellular space] <=> meso-2,6-Diaminoheptanedioate [periplasm]

6. meso-2,6-Diaminoheptanedioate transport via proton symport, reversible, periplasmatic
   meso-2,6-Diaminoheptanedioate [periplasm] + H+ [periplasm] <=> meso-2,6-Diaminoheptanedioate [cytosol] + H+ [cytosol]

7. 2-Dehydro-3-deoxy-D-gluconate diffusion extracellular to periplasm
   2-Dehydro-3-deoxy-D-gluconate [extracellular space] <=> 2-Dehydro-3-deoxy-D-gluconate [periplasm]

8. 2-dehydro-3-deoxy-D-gluconate transport via proton symport, reversible, periplasmatic
   2-Dehydro-3-deoxy-D-gluconate [periplasm] + H+ [periplasm] <=> 2-Dehydro-3-deoxy-D-gluconate [cytosol] + H+ [cytosol]

9. (3,4-dihydroxyphenyl)acetate diffusion extracellular to periplasm
   (3,4-dihydroxyphenyl)acetate [extracellular space] <=> (3,4-dihydroxyphenyl)acetate [periplasm]

10. (3,4-dihydroxyphenyl)acetate transport in via proton symport reversible, periplasmatic
   (3,4-dihydroxyphenyl)acetate [periplasm] + H+ [periplasm] <=> (3,4-dihydroxyphenyl)acetate [cytosol] + H+ [cytosol]

11. 3-Hydroxyphenylacetate diffusion extracellular to periplasm
   3-Hydroxyphenylacetate [extracellular space] <=> 3-Hydroxyphenylacetate [periplasm]

12. 3-Hydroxyphenylacetate transport in via proton symport reversible, periplasmatic
   3-Hydroxyphenylacetate [periplasm] + H+ [periplasm] <=> 3-Hydroxyphenylacetate [cytosol] + H+ [cytosol]

13. acetaldehyde diffusion extracellular to periplasm
   Acetaldehyde [extracellular space] <=> Acetaldehyde [periplasm]

14. Acetaldehyde Reversible Transport, periplasmatic
   Acetaldehyde [periplasm] <=> Acetaldehyde [cytosol]

15. N-acetyl-D-glucosamine diffusion extracellular to periplasm
   N-acetyl-D-glucosamine [extracellular space] <=> N-acetyl-D-glucosamine [periplasm]

16. N-acetylglucosamine transport via proton symport irreversible, periplasmatic
   N-acetyl-D-glucosamine [periplasm] + H+ [periplasm] => N-acetyl-D-glucosamine [cytosol] + H+ [cytosol]

17. N-Acetyl-D-glucosamine transport via PEP:Pyr PTS, periplasmatic
   N-acetyl-D-glucosamine [periplasm] + Phosphoenolpyruvate [cytosol] => N-acetyl-D-glucosamine 6-phosphate(2-) [cytosol] + Pyruvate [cytosol]

18. (R)-Acetoin diffusion extracellular to periplasm
   (R)-Acetoin [extracellular space] <=> (R)-Acetoin [periplasm]

19. R acetoin diffusion, periplasmatic
   (R)-Acetoin [periplasm] <=> (R)-Acetoin [cytosol]

20. acetate diffusion extracellular to periplasm
   Acetate [extracellular space] <=> Acetate [periplasm]

21. acetate transporter, periplasmatic
   Acetate [periplasm] <=> Acetate [cytosol]

22. Adenosine diffusion extracellular to periplasm
   Adenosine [extracellular space] <=> Adenosine [periplasm]

23. Adenosine Transport Cnt3, periplasmatic
   Adenosine [periplasm] + H+ [periplasm] <=> Adenosine [cytosol] + H+ [cytosol]

24. Adenosylcobalamin diffusion extracellular to periplasm
   Adenosylcobalamin [extracellular space] <=> Adenosylcobalamin [periplasm]

25. Adenosylcobalamin transport via ABC system, periplasmatic
   Adenosylcobalamin [periplasm] + ATP [cytosol] + H2O [cytosol] => Adenosylcobalamin [cytosol] + ADP [cytosol] + H+ [cytosol] + phosphate [cytosol]

26. 2-Oxoglutarate diffusion extracellular to periplasm
   2-Oxoglutarate [extracellular space] <=> 2-Oxoglutarate [periplasm]

27. 2-oxoglutarate reversible transport via symport, periplasmatic
   2-Oxoglutarate [periplasm] + H+ [periplasm] <=> 2-Oxoglutarate [cytosol] + H+ [cytosol]

28. L-alanyl-L-aspartate diffusion extracellular to periplasm
   L-alanyl-L-aspartate [extracellular space] <=> L-alanyl-L-aspartate [periplasm]

29. L-alanyl-L-aspartate transport via ABC system, periplasmatic
   L-alanyl-L-aspartate [periplasm] + ATP [cytosol] + H2O [cytosol] => ADP [cytosol] + L-alanyl-L-aspartate [cytosol] + H+ [cytosol] + phosphate [cytosol]

30. L-alanyl-L-glutamine diffusion extracellular to periplasm
   L-alanyl-L-glutamine [extracellular space] <=> L-alanyl-L-glutamine [periplasm]

31. L-alanyl-L-glutamine transport via ABC system, periplasmatic
   L-alanyl-L-glutamine [periplasm] + ATP [cytosol] + H2O [cytosol] => ADP [cytosol] + L-alanyl-L-glutamine [cytosol] + H+ [cytosol] + phosphate [cytosol]

32. L-alanyl-L-glutamate diffusion extracellular to periplasm
   L-alanyl-L-glutamate [extracellular space] <=> L-alanyl-L-glutamate [periplasm]

33. L-alanyl-L-glutamate transport via ABC system, periplasmatic
   L-alanyl-L-glutamate [periplasm] + ATP [cytosol] + H2O [cytosol] => ADP [cytosol] + L-alanyl-L-glutamate [cytosol] + H+ [cytosol] + phosphate [cytosol]

34. L-alanylglycine diffusion extracellular to periplasm
   L-alanylglycine [extracellular space] <=> L-alanylglycine [periplasm]

35. L-alanylglycine transport via ABC system, periplasmatic
   L-alanylglycine [periplasm] + ATP [cytosol] + H2O [cytosol] => ADP [cytosol] + L-alanylglycine [cytosol] + H+ [cytosol] + phosphate [cytosol]

36. L-alanyl-L-histidine diffusion extracellular to periplasm
   L-alanyl-L-histidine [extracellular space] <=> L-alanyl-L-histidine [periplasm]

37. L-alanyl-L-histidine transport via ABC system, periplasmatic
   L-alanyl-L-histidine [periplasm] + ATP [cytosol] + H2O [cytosol] => ADP [cytosol] + L-alanyl-L-histidine [cytosol] + H+ [cytosol] + phosphate [cytosol]

38. L-alanyl-L-leucine diffusion extracellular to periplasm
   L-alanyl-L-leucine [extracellular space] <=> L-alanyl-L-leucine [periplasm]

39. L-alanyl-L-leucine transport via ABC system, periplasmatic
   L-alanyl-L-leucine [periplasm] + ATP [cytosol] + H2O [cytosol] => ADP [cytosol] + L-alanyl-L-leucine [cytosol] + H+ [cytosol] + phosphate [cytosol]

40. L-alanyl-L-threonine diffusion extracellular to periplasm
   L-alanyl-L-threonine [extracellular space] <=> L-alanyl-L-threonine [periplasm]

41. L-alanyl-L-threonine transport via ABC system, periplasmatic
   L-alanyl-L-threonine [periplasm] + ATP [cytosol] + H2O [cytosol] => ADP [cytosol] + L-alanyl-L-threonine [cytosol] + H+ [cytosol] + phosphate [cytosol]

42. D-alanine diffusion extracellular to periplasm
   D-alanine [extracellular space] <=> D-alanine [periplasm]

43. D-Alanine Transport via Proton Symport, periplasmatic
   D-alanine [periplasm] + H+ [periplasm] <=> D-alanine [cytosol] + H+ [cytosol]

44. L-alanine diffusion extracellular to periplasm
   L-alanine [extracellular space] <=> L-alanine [periplasm]

45. L-Alanine Reversible Transport via Proton Symport, periplasmatic
   L-alanine [periplasm] + H+ [periplasm] <=> L-alanine [cytosol] + H+ [cytosol]

46. Allantoin diffusion extracellular to periplasm
   Allantoin [extracellular space] <=> Allantoin [periplasm]

47. Allatoin transport in via proton symport, periplasmatic
   Allantoin [periplasm] + H+ [periplasm] <=> Allantoin [cytosol] + H+ [cytosol]

48. L-arabinose diffusion extracellular to periplasm
   L-arabinose [extracellular space] <=> L-arabinose [periplasm]

49. L-arabinose transport via ABC system, periplasmatic, EC 3.6.3.17
   L-arabinose [periplasm] + ATP [cytosol] + H2O [cytosol] => ADP [cytosol] + L-arabinose [cytosol] + H+ [cytosol] + phosphate [cytosol]

50. Arbutin diffusion extracellular to periplasm
   Arbutin [extracellular space] <=> Arbutin [periplasm]

51. arbutin transport via PEP:Pyr PTS, periplasmatic
   Arbutin [periplasm] + Phosphoenolpyruvate [cytosol] => Arbutin 6-phosphate [cytosol] + Pyruvate [cytosol]

52. L-arginine diffusion extracellular to periplasm
   L-arginine [extracellular space] <=> L-arginine [periplasm]

53. L-arginine transport via ABC system, periplasmatic, EC 3.6.3.21
   L-arginine [periplasm] + ATP [cytosol] + H2O [cytosol] => ADP [cytosol] + L-arginine [cytosol] + H+ [cytosol] + phosphate [cytosol]

54. Y+Lat2 Utilized Transport, periplasmatic
   L-arginine [periplasm] + Ornithine [cytosol] <=> L-arginine [cytosol] + Ornithine [periplasm]

55. ornithine transport via ABC system, periplasmatic, EC 3.6.3.21
   ATP [cytosol] + H2O [cytosol] + Ornithine [periplasm] => ADP [cytosol] + H+ [cytosol] + Ornithine [cytosol] + phosphate [cytosol]

56. putrescine/ornithine antiporter, periplasmatic
   Ornithine [cytosol] + Putrescine [periplasm] <=> Ornithine [periplasm] + Putrescine [cytosol]

57. Ornithine diffusion extracellular to periplasm
   Ornithine [extracellular space] <=> Ornithine [periplasm]

58. putrescine excretion (cytosol to extracellular), periplasmatic
   Putrescine [cytosol] => Putrescine [periplasm]

59. Putrescine-ABC transport, periplasmatic, EC 3.6.3.31
   ATP [cytosol] + H2O [cytosol] + Putrescine [periplasm] => ADP [cytosol] + H+ [cytosol] + phosphate [cytosol] + Putrescine [cytosol]

60. putrescine transport in via proton symport, periplasmatic
   H+ [periplasm] + Putrescine [periplasm] => H+ [cytosol] + Putrescine [cytosol]

61. Putrescine diffusion extracellular to periplasm
   Putrescine [extracellular space] <=> Putrescine [periplasm]

62. L-asparagine diffusion extracellular to periplasm
   L-asparagine [extracellular space] <=> L-asparagine [periplasm]

63. L-asparagine reversible transport via proton symport, periplasmatic
   L-asparagine [periplasm] + H+ [periplasm] <=> L-asparagine [cytosol] + H+ [cytosol]

64. arsenite diffusion extracellular to periplasm
   arsenite [extracellular space] <=> arsenite [periplasm]

65. arsenite transport via diffusion, periplasmatic
   arsenite [periplasm] <=> arsenite [cytosol]

66. arsenate diffusion extracellular to periplasm
   arsenate [extracellular space] <=> arsenate [periplasm]

67. Arsenate transport via permease, periplasmatic
   arsenate [periplasm] <=> arsenate [cytosol]

68. L-aspartate diffusion extracellular to periplasm
   L-aspartate [extracellular space] <=> L-aspartate [periplasm]

69. L-aspartate transport via ABC system, periplasmatic, EC 3.6.3.21
   L-aspartate [periplasm] + ATP [cytosol] + H2O [cytosol] => ADP [cytosol] + L-aspartate [cytosol] + H+ [cytosol] + phosphate [cytosol]

70. Aspartate transport via proton symport (2 H) irreversible, periplasmatic
   L-aspartate [periplasm] + 2 H+ [periplasm] => L-aspartate [cytosol] + 2 H+ [cytosol]

71. L-asparate transport via proton symport (3 H), periplasmatic
   L-aspartate [periplasm] + 3 H+ [periplasm] => L-aspartate [cytosol] + 3 H+ [cytosol]

72. L-aspartate transport in via proton symport, periplasmatic
   L-aspartate [periplasm] + H+ [periplasm] => L-aspartate [cytosol] + H+ [cytosol]

73. R 2 3 Butanediol diffusion extracellular to periplasm
   R R 2 3 Butanediol [extracellular space] <=> R R 2 3 Butanediol [periplasm]

74. R R butanediol transport inout via diffusion reversible, periplasmatic
   R R 2 3 Butanediol [cytosol] <=> R R 2 3 Butanediol [periplasm]

75. butanesulfonate diffusion extracellular to periplasm
   butanesulfonate [extracellular space] <=> butanesulfonate [periplasm]

76. butanesulfonate transport via ABC system, periplasmatic
   ATP [cytosol] + butanesulfonate [periplasm] + H2O [cytosol] => ADP [cytosol] + butanesulfonate [cytosol] + H+ [cytosol] + phosphate [cytosol]

77. Benzamide transport via proton symport, periplasm
   Benzamide [periplasm] + H+ [periplasm] <=> Benzamide [cytosol] + H+ [cytosol]

78. beta-glucuronidase reaction product export Benzoate, periplasmatic
   benzoate [cytosol] => benzoate [periplasm]

79. benzoate diffusion extracellular to periplasm
   benzoate [extracellular space] <=> benzoate [periplasm]

80. calcium(2+) diffusion extracellular to periplasm, EC 3.6.3.8
   calcium(2+) [extracellular space] <=> calcium(2+) [periplasm]

81. Calcium transport via proton antiport, irreversible, periplasmatic
   calcium(2+) [periplasm] + H+ [cytosol] => calcium(2+) [cytosol] + H+ [periplasm]

82. Cob(I)alamin diffusion extracellular to periplasm
   Cob(I)alamin [extracellular space] <=> Cob(I)alamin [periplasm]

83. Cob(1)alamin transport via ABC system, periplasmatic, EC 3.6.3.33
   ATP [cytosol] + Cob(I)alamin [periplasm] + H2O [cytosol] => ADP [cytosol] + Cob(I)alamin [cytosol] + H+ [cytosol] + phosphate [cytosol]

84. Cob(II)alamin diffusion extracellular to periplasm
   Cob(II)alamin [extracellular space] <=> Cob(II)alamin [periplasm]

85. Cob(II)alamin transport via ABC system, periplasmatic
   ATP [cytosol] + Cob(II)alamin [periplasm] + H2O [cytosol] => ADP [cytosol] + Cob(II)alamin [cytosol] + H+ [cytosol] + phosphate [cytosol]

86. cadmium transport out via ABC system, periplasmatic
   ATP [cytosol] + Cadmium [cytosol] + H2O [cytosol] => ADP [cytosol] + Cadmium [periplasm] + H+ [cytosol] + phosphate [cytosol]

87. Cadmium diffusion extracellular to periplasm
   Cadmium [extracellular space] <=> Cadmium [periplasm]

88. cellobiose diffusion extracellular to periplasm
   cellobiose [extracellular space] <=> cellobiose [periplasm]

89. cellobiose transport via PEPPyr PTS, periplasmatic
   cellobiose [periplasm] + Phosphoenolpyruvate [cytosol] => 6-Phospho-beta-D-glucosyl-(1,4)-D-glucose [cytosol] + Pyruvate [cytosol]

90. L-cysteinylglycine diffusion extracellular to periplasm
   L-cysteinylglycine [extracellular space] <=> L-cysteinylglycine [periplasm]

91. L-cysteinylglycine transport via ABC system, periplasmatic
   ATP [cytosol] + L-cysteinylglycine [periplasm] + H2O [cytosol] => ADP [cytosol] + L-cysteinylglycine [cytosol] + H+ [cytosol] + phosphate [cytosol]

92. Choline diffusion extracellular to periplasm
   Choline [extracellular space] <=> Choline [periplasm]

93. choline transport via proton symport, reversible, periplasmatic
   Choline [periplasm] + H+ [periplasm] <=> Choline [cytosol] + H+ [cytosol]

94. Citrate diffusion extracellular to periplasm
   Citrate [extracellular space] <=> Citrate [periplasm]

95. citrate transport in via proton symport, periplasmatic
   Citrate [periplasm] + H+ [periplasm] => Citrate [cytosol] + H+ [cytosol]

96. Citrate transport via succinate antiport, periplasmatic
   Citrate [periplasm] + Succinate [cytosol] <=> Citrate [cytosol] + Succinate [periplasm]

97. succinate transport via proton symport (2 H), periplasmatic
   2 H+ [periplasm] + Succinate [periplasm] => 2 H+ [cytosol] + Succinate [cytosol]

98. Succinate transport via diffusion, periplasmatic
   Succinate [cytosol] <=> Succinate [periplasm]

99. Succintate transport via proton symport (3 H), periplasmatic
   3 H+ [periplasm] + Succinate [periplasm] => 3 H+ [cytosol] + Succinate [cytosol]

100. Succinate diffusion extracellular to periplasm
   Succinate [extracellular space] <=> Succinate [periplasm]

101. Chloride diffusion extracellular to periplasm
   Chloride [extracellular space] <=> Chloride [periplasm]

102. Major Facilitator(MFS) TCDB:2.A.1.14.6, periplasmatic
   Chloride [periplasm] <=> Chloride [cytosol]

103. carbon dioxide diffusion extracellular to periplasm
   CO2 [extracellular space] <=> CO2 [periplasm]

104. CO2 Transporter via Diffusion, periplasmatic
   CO2 [periplasm] <=> CO2 [cytosol]

105. Co2+ diffusion extracellular to periplasm
   Co2+ [extracellular space] <=> Co2+ [periplasm]

106. cobalt transport in/out via permease (no H+), periplasmatic
   Co2+ [cytosol] <=> Co2+ [periplasm]

107. cytosine diffusion extracellular to periplasm
   cytosine [extracellular space] <=> cytosine [periplasm]

108. cytosine transport in via proton symport, periplasmatic
   cytosine [periplasm] + H+ [periplasm] => cytosine [cytosol] + H+ [cytosol]

109. Cu2+ diffusion extracellular to periplasm
   Cu2+ [extracellular space] <=> Cu2+ [periplasm]

110. Copper transport via ABC system, periplasmatic
   ATP [cytosol] + Cu2+ [periplasm] + H2O [cytosol] => ADP [cytosol] + Cu2+ [cytosol] + H+ [cytosol] + phosphate [cytosol]

111. Copper export via ATPase, periplasmatic
   ATP [cytosol] + Cu2+ [cytosol] + H2O [cytosol] => ADP [cytosol] + Cu2+ [periplasm] + H+ [cytosol] + phosphate [cytosol]

112. Cytidine diffusion extracellular to periplasm
   Cytidine [extracellular space] <=> Cytidine [periplasm]

113. Cytidine Transport in via Proton Symport, Reversible, periplasmatic
   Cytidine [periplasm] + H+ [periplasm] <=> Cytidine [cytosol] + H+ [cytosol]

114. diacetyl transport out via proton antiport, periplasmatic
   Diacetyl [cytosol] + H+ [periplasm] => Diacetyl [periplasm] + H+ [cytosol]

115. Diacetyl diffusion extracellular to periplasm
   Diacetyl [extracellular space] <=> Diacetyl [periplasm]

116. 2-deoxyadenosine diffusion extracellular to periplasm
   2-deoxyadenosine [extracellular space] <=> 2-deoxyadenosine [periplasm]

117. deoxyadenosine transport in via proton symport reversible, periplasmatic
   2-deoxyadenosine [periplasm] + H+ [periplasm] <=> 2-deoxyadenosine [cytosol] + H+ [cytosol]

118. Deoxycytidine diffusion extracellular to periplasm
   Deoxycytidine [extracellular space] <=> Deoxycytidine [periplasm]

119. deoxycytidine transport in via proton symport reversible, periplasmatic
   Deoxycytidine [periplasm] + H+ [periplasm] <=> Deoxycytidine [cytosol] + H+ [cytosol]

120. Deoxyguanosine diffusion extracellular to periplasm
   Deoxyguanosine [extracellular space] <=> Deoxyguanosine [periplasm]

121. deoxyguanosine transport in via proton symport, periplasmatic
   Deoxyguanosine [periplasm] + H+ [periplasm] => Deoxyguanosine [cytosol] + H+ [cytosol]

122. Deoxyinosine diffusion extracellular to periplasm
   Deoxyinosine [extracellular space] <=> Deoxyinosine [periplasm]

123. deoxyinosine transport in via proton symport, periplasmatic
   Deoxyinosine [periplasm] + H+ [periplasm] => Deoxyinosine [cytosol] + H+ [cytosol]

124. 2-deoxy-D-ribose diffusion extracellular to periplasm
   2-deoxy-D-ribose [extracellular space] <=> 2-deoxy-D-ribose [periplasm]

125. Deoxyribose transport via ABC system, periplasmatic
   ATP [cytosol] + 2-deoxy-D-ribose [periplasm] + H2O [cytosol] => ADP [cytosol] + 2-deoxy-D-ribose [cytosol] + H+ [cytosol] + phosphate [cytosol]

126. Deoxyuridine diffusion extracellular to periplasm
   Deoxyuridine [extracellular space] <=> Deoxyuridine [periplasm]

127. deoxyuridine transport in via proton symport, periplasmatic
   Deoxyuridine [periplasm] + H+ [periplasm] => Deoxyuridine [cytosol] + H+ [cytosol]

128. ethanesulfonate diffusion extracellular to periplasm
   ethanesulfonate [extracellular space] <=> ethanesulfonate [periplasm]

129. ethanesulfonate transport via ABC system, periplasmatic
   ATP [cytosol] + ethanesulfonate [periplasm] + H2O [cytosol] => ADP [cytosol] + ethanesulfonate [cytosol] + H+ [cytosol] + phosphate [cytosol]

130. ethanol diffusion extracellular to periplasm
   Ethanol [extracellular space] <=> Ethanol [periplasm]

131. ethanol reversible transport via proton symport, periplasmatic
   Ethanol [periplasm] + H+ [periplasm] <=> Ethanol [cytosol] + H+ [cytosol]

132. Fe2+ diffusion extracellular to periplasm
   Fe2+ [extracellular space] <=> Fe2+ [periplasm]

133. iron (II) transport via ABC system, periplasmatic
   ATP [cytosol] + Fe2+ [periplasm] + H2O [cytosol] => ADP [cytosol] + Fe2+ [cytosol] + H+ [cytosol] + phosphate [cytosol]

134. Fe3+ diffusion extracellular to periplasm
   Fe3+ [extracellular space] <=> Fe3+ [periplasm]

135. iron (III) transport via ABC system, periplasmatic, EC 3.6.3.30
   ATP [cytosol] + Fe3+ [periplasm] + H2O [cytosol] => ADP [cytosol] + Fe3+ [cytosol] + H+ [cytosol] + phosphate [cytosol]

136. iron III transport, periplasmatic
   Fe3+ [periplasm] => Fe3+ [cytosol]

137. Ferrichrome diffusion extracellular to periplasm
   Ferrichrome [extracellular space] <=> Ferrichrome [periplasm]

138. Ferrichrome transport via ABC module, periplasmatic, EC 3.6.3.34
   ATP [cytosol] + Ferrichrome [periplasm] + H2O [cytosol] => ADP [cytosol] + Ferrichrome [cytosol] + H+ [cytosol] + phosphate [cytosol]

139. Formate diffusion extracellular to periplasm
   Formate [extracellular space] <=> Formate [periplasm]

140. formate transport in via proton symport, periplasmatic
   Formate [periplasm] + H+ [periplasm] <=> Formate [cytosol] + H+ [cytosol]

141. D-Fructose diffusion extracellular to periplasm
   D-Fructose [extracellular space] <=> D-Fructose [periplasm]

142. D-fructose transport via PEP:Pyr PTS, periplasmatic
   D-Fructose [periplasm] + Phosphoenolpyruvate [cytosol] => D-Fructose 1-phosphate [cytosol] + Pyruvate [cytosol]

143. L-Fucose 1-phosphate diffusion extracellular to periplasm
   L-Fucose 1-phosphate [extracellular space] <=> L-Fucose 1-phosphate [periplasm]

144. Fucose 1-phosphate transport via phosphate antiport, periplasmatic
   L-Fucose 1-phosphate [periplasm] + 2 phosphate [cytosol] <=> L-Fucose 1-phosphate [cytosol] + 2 phosphate [periplasm]

145. Fumarate diffusion extracellular to periplasm
   Fumarate [extracellular space] <=> Fumarate [periplasm]

146. Fumarate transport via proton symport (2 H), periplasmatic
   Fumarate [periplasm] + 2 H+ [periplasm] => Fumarate [cytosol] + 2 H+ [cytosol]

147. fumarate reversible transport via symport, periplasmatic
   Fumarate [periplasm] + H+ [periplasm] <=> Fumarate [cytosol] + H+ [cytosol]

148. D-Glucose 6-phosphate diffusion extracellular to periplasm
   D-Glucose 6-phosphate [extracellular space] <=> D-Glucose 6-phosphate [periplasm]

149. Glucose-6-phosphate transport via phosphate antiport, periplasmatic
   D-Glucose 6-phosphate [periplasm] + 2 phosphate [cytosol] => D-Glucose 6-phosphate [cytosol] + 2 phosphate [periplasm]

150. D-Galactonate diffusion extracellular to periplasm
   D-Galactonate [extracellular space] <=> D-Galactonate [periplasm]

151. D-galactonate transport via proton symport, reversible, periplasmatic
   D-Galactonate [periplasm] + H+ [periplasm] <=> D-Galactonate [cytosol] + H+ [cytosol]

152. D-Galactarate diffusion extracellular to periplasm
   D-Galactarate [extracellular space] <=> D-Galactarate [periplasm]

153. galactarate transport in via proton symport, periplasmatic
   D-Galactarate [periplasm] + H+ [periplasm] <=> D-Galactarate [cytosol] + H+ [cytosol]

154. galactitol diffusion extracellular to periplasm
   galactitol [extracellular space] <=> galactitol [periplasm]

155. Galactitol transport via PEP:Pyr PTS, periplasmatic
   galactitol [periplasm] + Phosphoenolpyruvate [cytosol] => Galactitol 1-phosphate [cytosol] + Pyruvate [cytosol]

156. galacturonate transport in via proton symport, periplasmatic
   D-Galacturonate [cytosol] + H+ [cytosol] <=> D-Galacturonate [periplasm] + H+ [periplasm]

157. D-Galacturonate diffusion extracellular to periplasm
   D-Galacturonate [extracellular space] <=> D-Galacturonate [periplasm]

158. D-Galactose diffusion extracellular to periplasm
   D-Galactose [extracellular space] <=> D-Galactose [periplasm]

159. D-galactose transport via ABC system, periplasmatic, EC 3.6.3.17
   ATP [cytosol] + D-Galactose [periplasm] + H2O [cytosol] => ADP [cytosol] + D-Galactose [cytosol] + H+ [cytosol] + phosphate [cytosol]

160. D-Galactose Transport via Proton Symport, periplasmatic
   D-Galactose [periplasm] + 2 H+ [periplasm] <=> D-Galactose [cytosol] + 2 H+ [cytosol]

161. D-Glucosamine diffusion extracellular to periplasm
   D-Glucosamine [extracellular space] <=> D-Glucosamine [periplasm]

162. D-glucosamine transport via PEP:Pyr PTS, periplasmatic
   D-Glucosamine [periplasm] + Phosphoenolpyruvate [cytosol] => D-Glucosamine 6-phosphate [cytosol] + Pyruvate [cytosol]

163. glucosamine transport (proton symport), periplasmatic
   D-Glucosamine [periplasm] + H+ [periplasm] <=> D-Glucosamine [cytosol] + H+ [cytosol]

164. glycolaldehyde diffusion extracellular to periplasm
   glycolaldehyde [extracellular space] <=> glycolaldehyde [periplasm]

165. Glycoaldehydye reversible transport, periplasmatic
   glycolaldehyde [periplasm] <=> glycolaldehyde [cytosol]

166. D-gluconate diffusion extracellular to periplasm
   D-gluconate [extracellular space] <=> D-gluconate [periplasm]

167. D-gluconate transport via proton symport, reversible, periplasmatic
   D-gluconate [periplasm] + H+ [periplasm] <=> D-gluconate [cytosol] + H+ [cytosol]

168. D-glucarate(2-) diffusion extracellular to periplasm
   D-glucarate(2-) [extracellular space] <=> D-glucarate(2-) [periplasm]

169. glucarate transport in via proton symport, periplasmatic
   D-glucarate(2-) [periplasm] + H+ [periplasm] <=> D-glucarate(2-) [cytosol] + H+ [cytosol]

170. D-glucuronate diffusion extracellular to periplasm
   D-glucuronate [extracellular space] <=> D-glucuronate [periplasm]

171. glucuronate transport in via proton symport, periplasmatic
   D-glucuronate [periplasm] + H+ [periplasm] <=> D-glucuronate [cytosol] + H+ [cytosol]

172. D-glucose diffusion extracellular to periplasm
   D-glucose [extracellular space] <=> D-glucose [periplasm]

173. D-glucose transport via ABC system, periplasmatic, EC 3.6.3.17
   ATP [cytosol] + D-glucose [periplasm] + H2O [cytosol] => ADP [cytosol] + D-glucose [cytosol] + H+ [cytosol] + phosphate [cytosol]

174. D-glucose transport via PEP:Pyr PTS, periplasmatic
   D-glucose [periplasm] + Phosphoenolpyruvate [cytosol] => D-Glucose 6-phosphate [cytosol] + Pyruvate [cytosol]

175. L-glutamine diffusion extracellular to periplasm
   L-glutamine [extracellular space] <=> L-glutamine [periplasm]

176. L-glutamine transport via ABC system, periplasmatic, EC 3.6.3.21
   ATP [cytosol] + L-glutamine [periplasm] + H2O [cytosol] => ADP [cytosol] + L-glutamine [cytosol] + H+ [cytosol] + phosphate [cytosol]

177. L-glutamate diffusion extracellular to periplasm
   L-glutamate [extracellular space] <=> L-glutamate [periplasm]

178. L-glutamate transport via ABC system, periplasmatic, EC 3.6.3.21
   ATP [cytosol] + L-glutamate [periplasm] + H2O [cytosol] => ADP [cytosol] + L-glutamate [cytosol] + H+ [cytosol] + phosphate [cytosol]

179. L-glutamate transport via proton symport, reversible, periplasmatic
   L-glutamate [periplasm] + H+ [periplasm] <=> L-glutamate [cytosol] + H+ [cytosol]

180. Major Facilitator (Mfs) Tcdb:2.A.18.6.3, periplasmatic
   L-glutamate [periplasm] + Sodium [periplasm] => L-glutamate [cytosol] + Sodium [cytosol]

181. Glycyl-L-asparagine diffusion extracellular to periplasm
   Glycyl-L-asparagine [extracellular space] <=> Glycyl-L-asparagine [periplasm]

182. Glycyl-L-asparagine transport via ABC system, periplasmatic
   ATP [cytosol] + Glycyl-L-asparagine [periplasm] + H2O [cytosol] => ADP [cytosol] + Glycyl-L-asparagine [cytosol] + H+ [cytosol] + phosphate [cytosol]

183. Glycyl-L-aspartate diffusion extracellular to periplasm
   Glycyl-L-aspartate [extracellular space] <=> Glycyl-L-aspartate [periplasm]

184. Glycyl-L-aspartate transport via ABC system, periplasmatic
   ATP [cytosol] + Glycyl-L-aspartate [periplasm] + H2O [cytosol] => ADP [cytosol] + Glycyl-L-aspartate [cytosol] + H+ [cytosol] + phosphate [cytosol]

185. glycine betaine diffusion extracellular to periplasm
   glycine betaine [extracellular space] <=> glycine betaine [periplasm]

186. Glycine betaine transport via ABC system, periplasmatic
   ATP [cytosol] + glycine betaine [periplasm] + H2O [cytosol] => ADP [cytosol] + glycine betaine [cytosol] + H+ [cytosol] + phosphate [cytosol]

187. Glycerol 3-phosphate diffusion extracellular to periplasm
   Glycerol 3-phosphate [extracellular space] <=> Glycerol 3-phosphate [periplasm]

188. sn-Glycerol 3-phosphate transport via ABC system, periplasmatic, EC 3.6.3.20
   ATP [cytosol] + Glycerol 3-phosphate [periplasm] + H2O [cytosol] => ADP [cytosol] + Glycerol 3-phosphate [cytosol] + H+ [cytosol] + phosphate [cytosol]

189. glycerol-3-phosphate transport in via proton symport irreversible, periplasmatic
   Glycerol 3-phosphate [periplasm] + H+ [periplasm] => Glycerol 3-phosphate [cytosol] + H+ [cytosol]

190. Gly-Cys diffusion extracellular to periplasm
   Gly-Cys [extracellular space] <=> Gly-Cys [periplasm]

191. Gly-Cys ABC transporter, periplasmatic
   ATP [cytosol] + Gly-Cys [periplasm] + H2O [cytosol] => ADP [cytosol] + Gly-Cys [cytosol] + H+ [cytosol] + phosphate [cytosol]

192. Glycerol diffusion extracellular to periplasm
   Glycerol [extracellular space] <=> Glycerol [periplasm]

193. Glycerol Transport via Channel, periplasmatic
   Glycerol [cytosol] <=> Glycerol [periplasm]

194. Glycyl-L-glutamine diffusion extracellular to periplasm
   Glycyl-L-glutamine [extracellular space] <=> Glycyl-L-glutamine [periplasm]

195. Glycyl-L-glutamine transport via ABC system, periplasmatic
   ATP [cytosol] + Glycyl-L-glutamine [periplasm] + H2O [cytosol] => ADP [cytosol] + Glycyl-L-glutamine [cytosol] + H+ [cytosol] + phosphate [cytosol]

196. Glycyl-L-glutamate diffusion extracellular to periplasm
   Glycyl-L-glutamate [extracellular space] <=> Glycyl-L-glutamate [periplasm]

Subsystem: Transport, periplasmatic